Menaquinone biosynthesis in Denitrobaculum tricleocarpae

Class: Quinol/quinone metabolism. Proteins placed by automatic annotation (unreviewed entries).

Sub-pathway: menaquinol from 1,4-dihydroxy-2-naphthoate
Step 2 of 2: demethylmenaquinone methyltransferase (EC 2.1.1.163); 2-methoxy-6-polyprenyl-1,4-benzoquinol methylase (EC 2.1.1.201). Genes: ubiE (FKG95_22240, A0A545TGU2)
  a 2-demethylmenaquinol + S-adenosyl-L-methionine = a menaquinol + S-adenosyl-L-homocysteine + H(+) [RHEA:42640]
  a 2-methoxy-6-(all-trans-polyprenyl)benzene-1,4-diol + S-adenosyl-L-methionine = a 5-methoxy-2-methyl-3-(all-trans-polyprenyl)benzene-1,4-diol + S-adenosyl-L-homocysteine + H(+) [RHEA:28286]
